Lipoprotein biosynthesis (diacylglyceryl transfer) in Acetivibrio saccincola

Class: Protein modification. Proteins placed by automatic annotation (unreviewed entries).

Member: phosphatidylglycerol--prolipoprotein diacylglyceryl transferase (EC 2.5.1.145). Genes: lgt2 (HVS_10635, A0A2K9E2Q3)
  L-cysteinyl-[prolipoprotein] + a 1,2-diacyl-sn-glycero-3-phospho-(1'-sn-glycerol) = an S-1,2-diacyl-sn-glyceryl-L-cysteinyl-[prolipoprotein] + sn-glycerol 1-phosphate + H(+) [RHEA:56712]
